Organism: Acer truncatum
Source: MapMan bin assignment (PLAZA 5.0)

Genes assigned to this bin (2):
- Atru.chr8.133
- Atru.chr8.207

MapMan bin: Phytohormone action > auxin > transport > auxin efflux transporter (ABCB19)
Identifier: 11.2.4.3
Parent bin: Phytohormone action > auxin > transport
